Ectoine biosynthesis in Roseovarius mucosus

Class: Amine and polyamine biosynthesis. Proteins placed by automatic annotation (unreviewed entries).

Sub-pathway: L-ectoine from L-aspartate 4-semialdehyde
Step 1 of 3: diaminobutyrate--2-oxoglutarate transaminase (EC 2.6.1.76). Genes: ectB (ROSMUCSMR3_02178, A0A1V0RPE8)
  L-2,4-diaminobutanoate + 2-oxoglutarate = L-aspartate 4-semialdehyde + L-glutamate [RHEA:11160]
Step 2 of 3: diaminobutyrate acetyltransferase (EC 2.3.1.178). Genes: ectA (ROSMUCSMR3_02179, A0A1V0RPK4)
  L-2,4-diaminobutanoate + acetyl-CoA = (2S)-4-acetamido-2-aminobutanoate + CoA + H(+) [RHEA:16901]
Step 3 of 3: ectoine synthase (EC 4.2.1.108). Genes: ectC (ROSMUCSMR3_02177, A0A1V0RPD7)
  (2S)-4-acetamido-2-aminobutanoate = L-ectoine + H2O [RHEA:17281]
